AMP biosynthesis via de novo pathway in Candidatus Nitrosotenuis cloacae

Class: Purine metabolism. Proteins placed by automatic annotation (unreviewed entries).

Sub-pathway: AMP from IMP
Step 1 of 2: adenylosuccinate synthase (EC 6.3.4.4). Genes: purA (SU86_008595, A0A3G1B9C4)
  IMP + L-aspartate + GTP = N(6)-(1,2-dicarboxyethyl)-AMP + GDP + phosphate + 2 H(+) [RHEA:15753]
Step 2 of 2: adenylosuccinate lyase (EC 4.3.2.2). Genes: SU86_008480 (A0A3G1B401)
  (2S)-2-[5-amino-1-(5-phospho-beta-D-ribosyl)imidazole-4-carboxamido]succinate = 5-amino-1-(5-phospho-beta-D-ribosyl)imidazole-4-carboxamide + fumarate [RHEA:23920]
  N(6)-(1,2-dicarboxyethyl)-AMP = fumarate + AMP [RHEA:16853]
